Pathway: One carbon pool by folate - Paraburkholderia phymatum
KEGG pathway bph00670
Organism: Paraburkholderia phymatum (Prokaryotes > Bacteria > Betaproteobacteria > Paraburkholderia)
Genes are placed on KEGG's reference pathway by orthology. The organism may not use every step.
Class: Metabolism > Metabolism of cofactors and vitamins

[C1-unit interconversion, prokaryotes (module M00140, partly present)]
Step 1: Tetrahydrofolate <=> 5,10-Methylenetetrahydrofolate. 5,10-Methylenetetrahydrofolate + Glycine + H2O <=> Tetrahydrofolate + L-Serine (R00945, EC 2.1.2.1). Catalysed by glycine hydroxymethyltransferase: Bphy_6867, Bphy_3303, Bphy_5930, Bphy_2449, Bphy_6283.
Step 2: 5,10-Methylenetetrahydrofolate <=> 5,10-Methenyltetrahydrofolate. 5,10-Methylenetetrahydrofolate + NADP+ <=> 5,10-Methenyltetrahydrofolate + NADPH (R01220, EC 1.5.1.5). Catalysed by methylenetetrahydrofolate dehydrogenase (NADP+) / methenyltetrahydrofolate cyclohydrolase: Bphy_1475, Bphy_5922.
Step 3: 5,10-Methenyltetrahydrofolate <=> 10-Formyltetrahydrofolate. 5,10-Methenyltetrahydrofolate + H2O <=> 10-Formyltetrahydrofolate + H+ (R01655, EC 3.5.4.9). Catalysed by methylenetetrahydrofolate dehydrogenase (NADP+) / methenyltetrahydrofolate cyclohydrolase: Bphy_1475, Bphy_5922.
Step 4: 10-Formyltetrahydrofolate <=> Tetrahydrofolate. Reaction R00943. No gene is listed for this step.

[Further reactions]
* 5-Methyltetrahydrofolate <=> Tetrahydrofolate. 5-Methyltetrahydrofolate + L-Homocysteine <=> Tetrahydrofolate + L-Methionine (R00946, EC 2.1.1.13). Catalysed by 5-methyltetrahydrofolate--homocysteine methyltransferase: Bphy_0190, Bphy_0191.
* Tetrahydrofolate <=> 5,10-Methylenetetrahydrofolate. [Protein]-S8-aminomethyldihydrolipoyllysine + Tetrahydrofolate <=> Dihydrolipoylprotein + 5,10-Methylenetetrahydrofolate + Ammonia (R04125, EC 2.1.2.10). Catalysed by glycine cleavage system T protein (aminomethyltransferase): Bphy_5971, Bphy_5961, Bphy_3003.
* 5,10-Methylenetetrahydrofolate <=> Dihydrofolate. dUMP + 5,10-Methylenetetrahydrofolate <=> Dihydrofolate + dTMP (R02101, EC 2.1.1.45). Catalysed by thymidylate synthase: Bphy_0788.
* Dihydrofolate <=> Tetrahydrofolate. Tetrahydrofolate + NAD+ <=> Dihydrofolate + NADH + H+ (R00936, EC 1.5.1.3). Catalysed by dihydrofolate reductase: Bphy_0782.
* Dihydrofolate <=> Tetrahydrofolate. Tetrahydrofolate + NADP+ <=> Dihydrofolate + NADPH + H+ (R00939, EC 1.5.1.3). Catalysed by dihydrofolate reductase: Bphy_0782.
* 5,10-Methylenetetrahydrofolate => 5-Methyltetrahydrofolate. 5-Methyltetrahydrofolate + NAD+ <=> 5,10-Methylenetetrahydrofolate + NADH + H+ (R07168, EC 1.5.1.54). Catalysed by methylenetetrahydrofolate reductase (NADH): Bphy_2916.
* 5,10-Methenyltetrahydrofolate => Folinic acid. Folinic acid <=> 5,10-Methenyltetrahydrofolate + H2O (R02300, EC 2.1.2.10). Catalysed by glycine cleavage system T protein (aminomethyltransferase): Bphy_5971, Bphy_5961, Bphy_3003.
* Folinic acid => 5,10-Methenyltetrahydrofolate. ATP + Folinic acid + H+ <=> ADP + Orthophosphate + 5,10-Methenyltetrahydrofolate (R02301, EC 6.3.3.2). Catalysed by 5-formyltetrahydrofolate cyclo-ligase: Bphy_2901.
* 5,10-Methenyltetrahydrofolate => Tetrahydrofolate. 5'-Phosphoribosylglycinamide + 5,10-Methenyltetrahydrofolate + H2O <=> 5'-Phosphoribosyl-N-formylglycinamide + Tetrahydrofolate (R04326, EC 2.1.2.2). Catalysed by phosphoribosylglycinamide formyltransferase 1: Bphy_0576.
* 10-Formyltetrahydrofolate => Tetrahydrofolate. 10-Formyltetrahydrofolate + H2O <=> Formate + Tetrahydrofolate (R00944, EC 3.5.1.10). Catalysed by formyltetrahydrofolate deformylase: Bphy_5913, Bphy_3292, Bphy_0336.
* 10-Formyltetrahydrofolate => Tetrahydrofolate. L-Methionyl-tRNA + 10-Formyltetrahydrofolate <=> Tetrahydrofolate + N-Formylmethionyl-tRNA (R03940, EC 2.1.2.9). Catalysed by methionyl-tRNA formyltransferase: Bphy_0036, Bphy_0924.
* 10-Formyltetrahydrofolate <=> Tetrahydrofolate. 10-Formyltetrahydrofolate + 5'-Phosphoribosylglycinamide <=> Tetrahydrofolate + 5'-Phosphoribosyl-N-formylglycinamide (R04325, EC 2.1.2.2). Catalysed by phosphoribosylglycinamide formyltransferase 1: Bphy_0576.
* 10-Formyltetrahydrofolate <=> Tetrahydrofolate. 10-Formyltetrahydrofolate + 1-(5'-Phosphoribosyl)-5-amino-4-imidazolecarboxamide <=> Tetrahydrofolate + 1-(5'-Phosphoribosyl)-5-formamido-4-imidazolecarboxamide (R04560, EC 2.1.2.3). Catalysed by phosphoribosylaminoimidazolecarboxamide formyltransferase / IMP cyclohydrolase: Bphy_2553.
* Folate => Tetrahydrofolate. Tetrahydrofolate + 2 NAD+ <=> Folate + 2 NADH + 2 H+ (R00937, EC 1.5.1.3). Catalysed by dihydrofolate reductase: Bphy_0782.
* Folate => Tetrahydrofolate. Tetrahydrofolate + 2 NADP+ <=> Folate + 2 NADPH + 2 H+ (R00940, EC 1.5.1.3). Catalysed by dihydrofolate reductase: Bphy_0782.
* Folate <=> Dihydrofolate. Dihydrofolate + NAD+ <=> Folate + NADH + H+ (R02235, EC 1.5.1.3). Catalysed by dihydrofolate reductase: Bphy_0782.
* Folate <=> Dihydrofolate. Dihydrofolate + NADP+ <=> Folate + NADPH + H+ (R02236, EC 1.5.1.3). Catalysed by dihydrofolate reductase: Bphy_0782.

[Modules complete in this genome]
* Tetrahydrofolate biosynthesis, GTP => THF (M00126)
* Betaine biosynthesis, choline => betaine (M00555)
* Glycine cleavage system (M00621)
